AMP biosynthesis via de novo pathway in Micromonospora siamensis

Class: Purine metabolism. Proteins placed by automatic annotation (unreviewed entries).

Sub-pathway: AMP from IMP
Step 1 of 2: adenylosuccinate synthase (EC 6.3.4.4). Genes: purA (GA0074704_0745, A0A1C5GYR5)
  IMP + L-aspartate + GTP = N(6)-(1,2-dicarboxyethyl)-AMP + GDP + phosphate + 2 H(+) [RHEA:15753]
Step 2 of 2: adenylosuccinate lyase (EC 4.3.2.2). Genes: GA0074704_0764 (A0A1C5GZK6)
  (2S)-2-[5-amino-1-(5-phospho-beta-D-ribosyl)imidazole-4-carboxamido]succinate = 5-amino-1-(5-phospho-beta-D-ribosyl)imidazole-4-carboxamide + fumarate [RHEA:23920]
  N(6)-(1,2-dicarboxyethyl)-AMP = fumarate + AMP [RHEA:16853]
